A KEGG organism pathway
Organism: Legionella longbeachae (Prokaryotes > Bacteria > other Gammaproteobacteria > Legionella)
Genes are placed on KEGG's reference pathway by orthology. The organism may not use every step.

Genes:
  LLO_0412: putative glycosyltransferase, family 2 [K11936; EC 2.4.1.-]

The pathway described above: Exopolysaccharide biosynthesis - Legionella longbeachae
KEGG pathway llo00543
Class: Metabolism > Glycan biosynthesis and metabolism

Extracellular polysaccharides or exopolysaccharides (EPS) are diverse macromolecules synthesized by microorganisms and secreted into the surrounding environment. Major parts of biofilms for bacterial communities are formed by exopolysaccharides, such as colonic acid, alginate, Psl polysaccharide, poly-N-acetyl-glucosamine and vibrio polysaccharide. Other examples of EPSs include amylovoran and stewartan in plant-pathogenic bacteria, as well as industrially used xanthan.
